Pathway: Novobiocin biosynthesis - Arsenophonus nasoniae
KEGG pathway ans00401
Organism: Arsenophonus nasoniae (Prokaryotes > Bacteria > Enterobacteria > Arsenophonus)
Derived from the reference map by orthology, which does not show that the pathway is active here.
Class: Metabolism > Biosynthesis of other secondary metabolites

## Reactions
  L-Tyrosine <=> 3-(4-Hydroxyphenyl)pyruvate. L-Tyrosine + 2-Oxoglutarate <=> 3-(4-Hydroxyphenyl)pyruvate + L-Glutamate (R00734, EC 2.6.1.1, 2.6.1.57). Catalysed by aspartate aminotransferase: aspC (ArsFIN_13880); aromatic-amino-acid transaminase: tyrB (ArsFIN_38070).
  Prephenate => 3-(4-Hydroxyphenyl)pyruvate. Prephenate + NAD+ <=> 3-(4-Hydroxyphenyl)pyruvate + CO2 + NADH + H+ (R01728, EC 1.3.1.12). Catalysed by chorismate mutase / prephenate dehydrogenase: tyrA (ArsFIN_09980).
